# Glutathione metabolism - Saccharothrix sp. 6-C
KEGG pathway sacx00480
Organism: Saccharothrix sp. 6-C (Prokaryotes > Bacteria > Actinomycetota > Saccharothrix)
The steps and any description are KEGG's general ones. This genome's genes are matched to them by orthology.
Only part of this genome's gene assignments is listed here.
Class: Metabolism > Metabolism of other amino acids

[Reactions]
5-Oxoproline => L-Glutamate. ATP + 5-Oxoproline + 2 H2O <=> ADP + Orthophosphate + L-Glutamate (R00251, EC 3.5.2.9). Catalysed by 5-oxoprolinase (ATP-hydrolysing) subunit A: IOD16_29465.
Glutathione => Glutathione disulfide. Hydrogen peroxide + 2 Glutathione <=> Glutathione disulfide + 2 H2O (R00274, EC 1.11.1.9). Catalysed by glutathione peroxidase: IOD16_31705.
Glutathione => Cys-Gly + L-Glutamate. Glutathione + H2O <=> Cys-Gly + L-Glutamate (R00494, EC 3.4.19.13). Catalysed by gamma-glutamyltranspeptidase / glutathione hydrolase: ggt (IOD16_25345), IOD16_36880.
Cys-Gly => Glycine + L-Cysteine. Cys-Gly + H2O <=> L-Cysteine + Glycine (R00899, EC 3.4.11.2). Catalysed by aminopeptidase N: pepN (IOD16_03635).
Glutathione + L-Amino acid => (5-L-Glutamyl)-L-amino acid + Cys-Gly. Glutathione + L-Amino acid <=> Cys-Gly + (5-L-Glutamyl)-L-amino acid (R01262, EC 2.3.2.2). Catalysed by gamma-glutamyltranspeptidase / glutathione hydrolase: ggt, IOD16_36880.
R-S-Glutathione => R-S-Cysteinylglycine + L-Glutamate. R-S-Glutathione + H2O <=> R-S-Cysteinylglycine + L-Glutamate (R03916, EC 2.3.2.2). Catalysed by gamma-glutamyltranspeptidase / glutathione hydrolase: ggt, IOD16_36880.
R-S-Cysteinylglycine => S-Substituted L-cysteine + Glycine. R-S-Cysteinylglycine + H2O <=> S-Substituted L-cysteine + Glycine (R04951, EC 3.4.11.2). Catalysed by aminopeptidase N: pepN.
NADP+ => NADPH. Isocitrate + NADP+ <=> 2-Oxoglutarate + CO2 + NADPH + H+ (R00267, EC 1.1.1.42). Catalysed by isocitrate dehydrogenase: IOD16_32905.
NADP+ => NADPH. 6-Phospho-D-gluconate + NADP+ <=> D-Ribulose 5-phosphate + CO2 + NADPH + H+ (R01528, EC 1.1.1.44). Catalysed by 6-phosphogluconate dehydrogenase: gndA (IOD16_28100), gnd (IOD16_36620).
